9646 (GEMsforTrophicLevels): Porphyrin metabolism
Organism: Ailuropoda melanoleuca
21 reactions and 20 genes.

1. HMR_3991, EC 1.16.3.1
   4 Fe2+ + 4 H+ + O2 -> 4 Fe3+ + 2 H2O  (extracellular)
   Genes: FXN or HPS3 or LOC100472453 or FTMT or ENSAMEG00000029325
   Evidence: PMID 16405854, 2154449, 9162052, 9722559

2. HMR_4657, EC 2.3.1.37
   2-amino-3-oxoadipate + H+ -> 5-aminolevulinate + CO2  (mitochondria)
   Genes: CPNE7 or ALAS2 or ALAS1
   Evidence: PMID 7592562

3. HMR_4744, EC 4.2.1.24
   2 5-aminolevulinate -> H+ + 2 H2O + porphobilinogen  (cytosol)
   Genes: ALAD
   Evidence: PMID 15144063, 2394940

4. HMR_4746, EC 2.5.1.61
   H2O + 4 porphobilinogen -> 4 H+ + hydroxymethylbilane + 4 NH3  (cytosol)
   Genes: HMBS
   Evidence: PMID 1418238

5. HMR_4748, EC 4.2.1.75
   hydroxymethylbilane -> H2O + uroporphyrinogen III  (cytosol)
   Genes: UROS
   Evidence: PMID 3138984, 6466301, 7092213

6. HMR_4750, EC 4.1.1.37
   4 H+ + uroporphyrinogen III -> 4 CO2 + coproporphyrinogen III  (cytosol)
   Genes: UROD

7. HMR_4752, EC 1.3.3.3
   coproporphyrinogen III + 2 H+ + O2 -> 2 CO2 + 2 H2O + protoporphyrinogen IX  (cytosol)
   Genes: CPOX
   Evidence: PMID 11248690, 16176984, 16239244

8. HMR_4757, EC 1.3.3.4
   3 O2 + protoporphyrinogen IX -> 3 H2O2 + protoporphyrin  (cytosol)
   Genes: PPOX

9. HMR_4770
   coproporphyrin III + 6 H+ <-> coproporphyrinogen III  (cytosol)
   Evidence: PMID 11281297

10. HMR_4768
   6 H+ + uroporphyrin III <-> uroporphyrinogen III  (cytosol)
   Evidence: PMID 11281297

11. HMR_4769
   6 H+ + uroporphyrin I <-> uroporphyrinogen III  (cytosol)
   Evidence: PMID 11281297

12. HMR 4771
   H2O + uroporphyrinogen I <-> hydroxymethylbilane  (cytosol)

13. HMR_4755, EC 1.3.3.4
   3 O2 + protoporphyrinogen IX -> 3 H2O2 + protoporphyrin  (mitochondria)
   Genes: PPOX
   Evidence: PMID 14535846, 16621625, 9578577

14. HMR_4758, EC 4.99.1.1
   Fe2+ [mitochondria] + protoporphyrin [mitochondria] -> 2 H+ [cytosol] + heme [mitochondria]
   Genes: FECH
   Evidence: PMID 11175906, 11215517, 11853551, 11947230, 1624416, 182145, 2310748, 3196293, 3702737, 406931, 6425295, 7309736, 8818224, 9712849, 9808757

15. HMR_4762, EC 4.4.1.17
   apocytochrome-C + heme -> cytochrome-C  (mitochondria)
   Genes: HCCS

16. Uroporphyrinogen Decarboxylase, EC 4.1.1.37
   4 H+ + uroporphyrinogen I -> 4 CO2 + coproporphyrinogen I  (cytosol)
   Genes: UROD
   Evidence: PMID 17360334

17. HMR_4773
   coproporphyrin I + 6 H+ <-> coproporphyrinogen I  (cytosol)
   Evidence: PMID 11281297

18. HMR_4763, EC 1.14.99.3
   3 FADH2 + 2 H+ + hemoglobin + 3 O2 -> biliverdin + CO + 3 FAD + Fe3+ + globin + 3 H2O  (cytosol)
   Genes: HMOX1 or HMOX2

19. HMR_4764, EC 1.3.1.24
   biliverdin + H+ + NADH -> bilirubin + NAD+  (cytosol)
   Genes: BLVRB or BLVRA

20. HMR_8634, EC 1.5.1.30, 1.3.1.24
   biliverdin + H+ + NADPH -> bilirubin + NADP+  (cytosol)
   Genes: BLVRB or BLVRA

21. HMR_9717
   globin + heme -> hemoglobin  (cytosol)

Genes: FXN, HPS3, LOC100472453, FTMT, ENSAMEG00000029325, CPNE7, ALAS2, ALAS1, ALAD, HMBS, UROS, UROD, CPOX, PPOX, FECH, HCCS, HMOX1, HMOX2, BLVRB, BLVRA